AGORA2 Paenibacillus alvei DSM 29: Urea cycle
Organism: Paenibacillus alvei DSM 29
8 reactions and 9 genes.
Reactions are grouped by the subsystem they have in other AGORA2 strains.

- Acetyl-CoA + L-glutamate -> N-acetyl-L-glutamate(2-) + CoA + H+ in the cytoplasm. N-acetylglutamate synthase (EC 2.3.1.1), encoded by 1206781.3.1528_19_1.peg or 1206781.3.1528_19_1.peg or 1206781.3.3393_1.peg.
- N(2)-acetyl-L-ornithine + H2O <-> Acetate + Ornithine in the cytoplasm. Acetylornithine deacetylase, reversible (EC 3.5.1.14, 3.5.1.16), encoded by 1206781.3.1525_8.peg or 1206781.3.1696_8.peg.
- Carbamoyl phosphate + Ornithine <-> L-citrulline + H+ + phosphate in the cytoplasm. ornithine carbamoyltransferase (EC 2.1.3.3), encoded by 1206781.3.1524_21.peg.
- H+ + Ornithine -> CO2 + Putrescine in the cytoplasm. Ornithine Decarboxylase (EC 4.1.1.17), encoded by g.25496.CDS.2550.
- S-Adenosylmethioninamine + Putrescine -> 5-Methylthioadenosine + H+ + Spermidine in the cytoplasm. Spermidine Synthase (EC 2.5.1.16), encoded by g.25496.CDS.2215.
- 2-acetamido-5-oxopentanoate + NADP+ + phosphate <-> N-acetyl-L-gamma-glutamyl phosphate(3-) + H+ + NADPH in the cytoplasm. N-acetyl-g-glutamyl-phosphate reductase (EC 1.2.1.38), encoded by 1206781.3.1526_5.peg.
- L-arginine + H2O -> Ornithine + Urea in the cytoplasm. Arginase (EC 3.5.3.1), encoded by g.25496.CDS.1597.
- L-Glutamate 5-semialdehyde -> 1-Pyrroline-5-carboxylate + H2O + H+ in the cytoplasm. L-Glutamate 5-Semialdehyde Dehydratase (Spontaneous), no gene assigned.

Genes: 1206781.3.1528_19_1.peg, 1206781.3.3393_1.peg, 1206781.3.1525_8.peg, 1206781.3.1696_8.peg, 1206781.3.1526_5.peg, g.25496.CDS.1597, 1206781.3.1524_21.peg, g.25496.CDS.2550, g.25496.CDS.2215